Guanine degradation in Flexivirga caeni

Class: Purine metabolism. Proteins placed by automatic annotation (unreviewed entries).

Sub-pathway: xanthine from guanine
Step 1 of 1: guanine deaminase (EC 3.5.4.3). Genes: guaD (EFY87_05645, A0A3M9MHW3)
  guanine + H2O + H(+) = xanthine + NH4(+) [RHEA:14665]
